Organism: Chenopodium quinoa
Source: MapMan bin assignment (PLAZA 5.0)

Genes assigned to this bin (2):
- LOC110711497 (mediator of RNA polymerase II transcription subunit 6-like)
- LOC110714847 (mediator of RNA polymerase II transcription subunit 6-like)

MapMan bin: RNA biosynthesis > RNA polymerase II-dependent transcription > transcription co-activation > MEDIATOR complex > head module > component MED6
Identifier: 15.3.4.4.1.1
Parent bin: RNA biosynthesis > RNA polymerase II-dependent transcription > transcription co-activation > MEDIATOR complex > head module
